Transport reactions in Pongo abelii (part 15 of 20)
Subsystem of 9601 (GEMsforTrophicLevels), a genome-scale metabolic model of Pongo abelii. It holds 4114 reactions and 588 genes.

2997. Transport of L-Threonate by Active Transport (THRNTt)
   ATP [cytosol] + H2O [cytosol] + threonate [cytosol] => ADP [cytosol] + H+ [cytosol] + Pi [cytosol] + threonate [extracellular]
   Evidence: PMID 10420182

2998. Transport of Urocanate (URCANt)
   urocanate [cytosol] <=> urocanate [extracellular]

2999. Transport of W-Hydroxyl Arachidonic Acid, Intracellular (WHARACHDtr)
   10-HETE [endoplasmic reticulum] + ATP [endoplasmic reticulum] + H2O [endoplasmic reticulum] => 10-HETE [cytosol] + ADP [endoplasmic reticulum] + H+ [endoplasmic reticulum] + Pi [endoplasmic reticulum]
   Evidence: PMID 24653705, 9831619, 5555776, 23104810

3000. Transport of Acetyl Isoleucine, Intracellular (ACILEtm)
   Acetyl Isoleucine (Chemspider Id: 9964364) [mitochondria] <=> Acetyl Isoleucine (Chemspider Id: 9964364) [cytosol]

3001. Transport of Acetyl Isoleucine, Extracellular (ACILEte)
   Acetyl Isoleucine (Chemspider Id: 9964364) [cytosol] <=> Acetyl Isoleucine (Chemspider Id: 9964364) [extracellular]

3002. Transport of Acetyl Leucine, Intracellular (ACLEUtm)
   N-Acetylleucine [mitochondria] <=> N-Acetylleucine [cytosol]

3003. Transport of Acetyl Leucine, Extracellular (ACLEUte)
   N-Acetylleucine [cytosol] <=> N-Acetylleucine [extracellular]

3004. Transport of Acetyl Homoserine, Intracellular (ACHOMtm)
   Acetylhomoserine [mitochondria] <=> Acetylhomoserine [cytosol]

3005. Transport of Acetyl Homoserine, Extracellular (ACHOMte)
   Acetylhomoserine [cytosol] <=> Acetylhomoserine [extracellular]

3006. Transport of Phenylacetylglycine, Extracellular (PHACGLYt)
   Phenylacetylglycine_phacgly [cytosol] <=> Phenylacetylglycine_phacgly [extracellular]

3007. Transport of Estriol (ESTRIOLATP)
   ATP [cytosol] + estriol [cytosol] + H2O [cytosol] => ADP [cytosol] + estriol [extracellular] + H+ [cytosol] + Pi [cytosol]

3008. Intracellular Transport of Lysophosphatidic Acid (ALPA_HStc)
   Lysophosphatidic Acid [peroxisome] <=> Lysophosphatidic Acid [cytosol]

3009. Indole Uptake into the Liver (INDOLEup)
   Indole [extracellular] => Indole [cytosol]
   Evidence: PMID 21343587

3010. P-Cresol Uptake into the Liver (PCRESOLup)
   P-Cresol [extracellular] => P-Cresol [cytosol]
   Evidence: PMID 21343587

3011. Transport of Trehalose, Reversible (TREt)
   trehalose [extracellular] <=> trehalose [cytosol]
   Evidence: PMID 12065209

3012. Transport of 16Alpha-Hydroxyestrone (C05300t)
   16alpha-hydroxyestrone [cytosol] <=> 16alpha-hydroxyestrone [extracellular]
   Evidence: PMID 24870542

3013. Transport of Maltotetraose, Reversible (MALTTTRt)
   maltotetraose [extracellular] <=> maltotetraose [cytosol]
   Evidence: PMID 24870542

3014. Transport of 6,7-Dihydrobiopterin (DHBPTt)
   dihydrobiopterin [cytosol] <=> dihydrobiopterin [extracellular]
   Evidence: PMID 24870542

3015. Transport of AlaArgCys, Extracellular (ALAARGCYSt)
   H+ [extracellular] + Alanyl-Arginyl-Cysteine [extracellular] <=> H+ [cytosol] + Alanyl-Arginyl-Cysteine [cytosol]
   Genes: SLC15A1 or SLC15A2

3016. Transport of AlaArgGly, Extracellular (ALAARGGLYt)
   H+ [extracellular] + Alanyl-Arginyl-Glycine [extracellular] <=> H+ [cytosol] + Alanyl-Arginyl-Glycine [cytosol]
   Genes: SLC15A1 or SLC15A2

3017. Transport of AlaAsnLeu, Extracellular (ALAASNLEUt)
   H+ [extracellular] + Alanyl-Asparaginyl-Leucine [extracellular] <=> H+ [cytosol] + Alanyl-Asparaginyl-Leucine [cytosol]
   Genes: SLC15A1 or SLC15A2

3018. Transport of AlaGlyLys, Extracellular (ALAGLYLYSt)
   H+ [extracellular] + Alanyl-Glycyl-Lysine [extracellular] <=> H+ [cytosol] + Alanyl-Glycyl-Lysine [cytosol]
   Genes: SLC15A1 or SLC15A2

3019. Transport of AlaHisAla, Extracellular (ALAHISALAt)
   H+ [extracellular] + Alanyl-Histidyl-Alanine [extracellular] <=> H+ [cytosol] + Alanyl-Histidyl-Alanine [cytosol]
   Genes: SLC15A1 or SLC15A2

3020. Transport of AlaLysThr, Extracellular (ALALYSTHRt)
   H+ [extracellular] + Alanyl-Lysine-Threonine [extracellular] <=> H+ [cytosol] + Alanyl-Lysine-Threonine [cytosol]
   Genes: SLC15A1 or SLC15A2

3021. Transport of ArgAlaAla, Extracellular (ARGALAALAt)
   H+ [extracellular] + Arginyl-Alanyl-Alanine [extracellular] <=> H+ [cytosol] + Arginyl-Alanyl-Alanine [cytosol]
   Genes: SLC15A1 or SLC15A2

3022. Transport of ArgAlaPhe, Extracellular (ARGALAPHEt)
   H+ [extracellular] + Arginyl-Alanine-Phenylalanine [extracellular] <=> H+ [cytosol] + Arginyl-Alanine-Phenylalanine [cytosol]
   Genes: SLC15A1 or SLC15A2

3023. Transport of ArgAlaThr, Extracellular (ARGALATHRt)
   H+ [extracellular] + Arginyl-Alanyl-Threonine [extracellular] <=> H+ [cytosol] + Arginyl-Alanyl-Threonine [cytosol]
   Genes: SLC15A1 or SLC15A2

3024. Transport of ArgArg, Extracellular (ARGARGt)
   H+ [extracellular] + Arginyl-Arginine [extracellular] <=> H+ [cytosol] + Arginyl-Arginine [cytosol]
   Genes: SLC15A1 or SLC15A2

3025. Transport of ArgArgLys, Extracellular (ARGARGLYSt)
   H+ [extracellular] + Arginyl-Arginyl-Lysine [extracellular] <=> H+ [cytosol] + Arginyl-Arginyl-Lysine [cytosol]
   Genes: SLC15A1 or SLC15A2

3026. Transport of ArgArgMet, Extracellular (ARGARGMETt)
   H+ [extracellular] + Arginyl-Arginyl-Metheonine [extracellular] <=> H+ [cytosol] + Arginyl-Arginyl-Metheonine [cytosol]
   Genes: SLC15A1 or SLC15A2

3027. Transport of ArgCysGly, Extracellular (ARGCYSGLYt)
   H+ [extracellular] + Arginyl-Cystinyl-Glycine [extracellular] <=> H+ [cytosol] + Arginyl-Cystinyl-Glycine [cytosol]
   Genes: SLC15A1 or SLC15A2

3028. Transport of ArgCysSer, Extracellular (ARGCYSSERt)
   H+ [extracellular] + Arginyl-Cystinyl-Serine [extracellular] <=> H+ [cytosol] + Arginyl-Cystinyl-Serine [cytosol]
   Genes: SLC15A1 or SLC15A2

3029. Transport of ArgGluGlu, Extracellular (ARGGLUGLUt)
   H+ [extracellular] + Arginyl-Glutamyl-Glutamate [extracellular] <=> H+ [cytosol] + Arginyl-Glutamyl-Glutamate [cytosol]
   Genes: SLC15A1 or SLC15A2

3030. Transport of ArgGluPro, Extracellular (ARGGLUPROt)
   H+ [extracellular] + Arginyl-Glutamyl-Proline [extracellular] <=> H+ [cytosol] + Arginyl-Glutamyl-Proline [cytosol]
   Genes: SLC15A1 or SLC15A2

3031. Transport of ArgGlyGly, Extracellular (ARGGLYGLYt)
   H+ [extracellular] + Arginyl-Glycyl-Glycine [extracellular] <=> H+ [cytosol] + Arginyl-Glycyl-Glycine [cytosol]
   Genes: SLC15A1 or SLC15A2

3032. Transport of ArgHisThr, Extracellular (ARGHISTHRt)
   H+ [extracellular] + Arginyl-Histidyl-Threonine [extracellular] <=> H+ [cytosol] + Arginyl-Histidyl-Threonine [cytosol]
   Genes: SLC15A1 or SLC15A2

3033. Transport of ArgLeuPhe, Extracellular (ARGLEUPHEt)
   H+ [extracellular] + Arginyl-Leucyl-Phenylalanine [extracellular] <=> H+ [cytosol] + Arginyl-Leucyl-Phenylalanine [cytosol]
   Genes: SLC15A1 or SLC15A2

3034. Transport of ArgLysAsp, Extracellular (ARGLYSASPt)
   H+ [extracellular] + Arginyl-Lysyl-Aspartate [extracellular] <=> H+ [cytosol] + Arginyl-Lysyl-Aspartate [cytosol]
   Genes: SLC15A1 or SLC15A2

3035. Transport of ArgPheArg, Extracellular (ARGPHEARGt)
   H+ [extracellular] + Arginyl-Phenylalanine-Arginine [extracellular] <=> H+ [cytosol] + Arginyl-Phenylalanine-Arginine [cytosol]
   Genes: SLC15A1 or SLC15A2

3036. Transport of ArgProMet, Extracellular (ARGPROMETt)
   H+ [extracellular] + Arginyl-Prolyl-Methionine [extracellular] <=> H+ [cytosol] + Arginyl-Prolyl-Methionine [cytosol]
   Genes: SLC15A1 or SLC15A2

3037. Transport of ArgProThr, Extracellular (ARGPROTHRt)
   H+ [extracellular] + Arginyl-Prolyl-Threonine [extracellular] <=> H+ [cytosol] + Arginyl-Prolyl-Threonine [cytosol]
   Genes: SLC15A1 or SLC15A2

3038. Transport of ArgSerSer, Extracellular (ARGSERSERt)
   H+ [extracellular] + Arginyl-Seryl-Serine [extracellular] <=> H+ [cytosol] + Arginyl-Seryl-Serine [cytosol]
   Genes: SLC15A1 or SLC15A2

3039. Transport of ArgtyrVal, Extracellular (ARGTYRVALt)
   H+ [extracellular] + Argtyrval [extracellular] <=> H+ [cytosol] + Argtyrval [cytosol]
   Genes: SLC15A1 or SLC15A2

3040. Transport of ArgValCys, Extracellular (ARGVALCYSt)
   H+ [extracellular] + Arginyl-Valyl-Cysteine [extracellular] <=> H+ [cytosol] + Arginyl-Valyl-Cysteine [cytosol]
   Genes: SLC15A1 or SLC15A2

3041. Transport of ArgValTrp, Extracellular (ARGVALTRPt)
   H+ [extracellular] + Arginyl-Valyl-Tryptophan [extracellular] <=> H+ [cytosol] + Arginyl-Valyl-Tryptophan [cytosol]
   Genes: SLC15A1 or SLC15A2

3042. Transport of AsnAsnArg, Extracellular (ASNASNARGt)
   H+ [extracellular] + Asparaginyl-Asparaginyl-Arginine [extracellular] <=> H+ [cytosol] + Asparaginyl-Asparaginyl-Arginine [cytosol]
   Genes: SLC15A1 or SLC15A2

3043. Transport of AsnCysCys, Extracellular (ASNCYSCYSt)
   H+ [extracellular] + Asparaginyl-Cysteinyl-Cysteine [extracellular] <=> H+ [cytosol] + Asparaginyl-Cysteinyl-Cysteine [cytosol]
   Genes: SLC15A1 or SLC15A2

3044. Transport of AsnMetPro, Extracellular (ASNMETPROt)
   H+ [extracellular] + Asparaginyl-Methionyl-Proline [extracellular] <=> H+ [cytosol] + Asparaginyl-Methionyl-Proline [cytosol]
   Genes: SLC15A1 or SLC15A2

3045. Transport of AsnPheAsp, Extracellular (ASNPHEASPt)
   H+ [extracellular] + Asparaginyl-Phenylalanyl-Aspartate [extracellular] <=> H+ [cytosol] + Asparaginyl-Phenylalanyl-Aspartate [cytosol]
   Genes: SLC15A1 or SLC15A2

3046. Transport of AsnPheCys, Extracellular (ASNPHECYSt)
   H+ [extracellular] + Asparaginyl-Phenylalanyl-Cysteine [extracellular] <=> H+ [cytosol] + Asparaginyl-Phenylalanyl-Cysteine [cytosol]
   Genes: SLC15A1 or SLC15A2

3047. Transport of AsntyrGly, Extracellular (ASNTYRGLYt)
   H+ [extracellular] + Asparaginyl-Tyrosyl-Glycine [extracellular] <=> H+ [cytosol] + Asparaginyl-Tyrosyl-Glycine [cytosol]
   Genes: SLC15A1 or SLC15A2

3048. Transport of AsntyrPhe, Extracellular (ASNTYRPHEt)
   H+ [extracellular] + Asparaginyl-Tyrosyl-Phenylalanine [extracellular] <=> H+ [cytosol] + Asparaginyl-Tyrosyl-Phenylalanine [cytosol]
   Genes: SLC15A1 or SLC15A2

3049. Transport of AsntyrThr, Extracellular (ASNTYRTHRt)
   H+ [extracellular] + Asparaginyl-Tyrosyl-Threonine [extracellular] <=> H+ [cytosol] + Asparaginyl-Tyrosyl-Threonine [cytosol]
   Genes: SLC15A1 or SLC15A2

3050. Transport of AspAlaArg, Extracellular (ASPALAARGt)
   H+ [extracellular] + Asparaginyl-Alanyl-Arginine [extracellular] <=> H+ [cytosol] + Asparaginyl-Alanyl-Arginine [cytosol]
   Genes: SLC15A1 or SLC15A2

3051. Transport of AspAsnGlu, Extracellular (ASPASNGLUt)
   H+ [extracellular] + Aspartyl-Asparaginyl-Glutamate [extracellular] <=> H+ [cytosol] + Aspartyl-Asparaginyl-Glutamate [cytosol]
   Genes: SLC15A1 or SLC15A2

3052. Transport of AspGlu, Extracellular (ASPGLUt)
   H+ [extracellular] + Aspartyl-Glutamate [extracellular] <=> H+ [cytosol] + Aspartyl-Glutamate [cytosol]
   Genes: SLC15A1 or SLC15A2

3053. Transport of AspGluPro, Extracellular (ASPGLUPROt)
   H+ [extracellular] + Aspartyl-Glutamyl-Proline [extracellular] <=> H+ [cytosol] + Aspartyl-Glutamyl-Proline [cytosol]
   Genes: SLC15A1 or SLC15A2

3054. Transport of AspGluTrp, Extracellular (ASPGLUTRPt)
   H+ [extracellular] + Aspartyl-Glutamyl-Tryptophan [extracellular] <=> H+ [cytosol] + Aspartyl-Glutamyl-Tryptophan [cytosol]
   Genes: SLC15A1 or SLC15A2

3055. Transport of AspHisCys, Extracellular (ASPHISCYSt)
   H+ [extracellular] + Aspartyl-Histidyl-Cysteine [extracellular] <=> H+ [cytosol] + Aspartyl-Histidyl-Cysteine [cytosol]
   Genes: SLC15A1 or SLC15A2

3056. Transport of AspHisPro, Extracellular (ASPHISPROt)
   H+ [extracellular] + Aspartyl-Histidyl-Proline [extracellular] <=> H+ [cytosol] + Aspartyl-Histidyl-Proline [cytosol]
   Genes: SLC15A1 or SLC15A2

3057. Transport of AspLysGlu, Extracellular (ASPLYSGLUt)
   H+ [extracellular] + Aspartyl-Lysyl-Glutamate [extracellular] <=> H+ [cytosol] + Aspartyl-Lysyl-Glutamate [cytosol]
   Genes: SLC15A1 or SLC15A2

3058. Transport of AspLysHis, Extracellular (ASPLYSHISt)
   H+ [extracellular] + Aspartyl-Lysyl-Histidine [extracellular] <=> H+ [cytosol] + Aspartyl-Lysyl-Histidine [cytosol]
   Genes: SLC15A1 or SLC15A2

3059. Transport of AspMetAsp, Extracellular (ASPMETASPt)
   H+ [extracellular] + Aspartyl-Methionyl-Aspartate [extracellular] <=> H+ [cytosol] + Aspartyl-Methionyl-Aspartate [cytosol]
   Genes: SLC15A1 or SLC15A2

3060. Transport of AspProLys, Extracellular (ASPPROLYSt)
   H+ [extracellular] + Aspartyl-Prolyl-Lysine [extracellular] <=> H+ [cytosol] + Aspartyl-Prolyl-Lysine [cytosol]
   Genes: SLC15A1 or SLC15A2

3061. Transport of AspValAsn, Extracellular (ASPVALASNt)
   H+ [extracellular] + Aspartyl-Valyl-Asparagine [extracellular] <=> H+ [cytosol] + Aspartyl-Valyl-Asparagine [cytosol]
   Genes: SLC15A1 or SLC15A2

3062. Transport of CysAsnMet, Extracellular (CYSASNMETt)
   H+ [extracellular] + Cystyl-Asparaginyl-Methionine [extracellular] <=> H+ [cytosol] + Cystyl-Asparaginyl-Methionine [cytosol]
   Genes: SLC15A1 or SLC15A2

3063. Transport of CysAspPhe, Extracellular (CYSASPPHEt)
   H+ [extracellular] + Cystyl-Aspartyl-Phenylalanine [extracellular] <=> H+ [cytosol] + Cystyl-Aspartyl-Phenylalanine [cytosol]
   Genes: SLC15A1 or SLC15A2

3064. Transport of CysCys, Extracellular (CYSCYSt)
   H+ [extracellular] + Cystyl-Cysteine [extracellular] <=> H+ [cytosol] + Cystyl-Cysteine [cytosol]
   Genes: SLC15A1 or SLC15A2

3065. Transport of CysGlnMet, Extracellular (CYSGLNMETt)
   H+ [extracellular] + Cystyl-Glutaminyl-Methionine [extracellular] <=> H+ [cytosol] + Cystyl-Glutaminyl-Methionine [cytosol]
   Genes: SLC15A1 or SLC15A2

3066. Transport of CysGluHis, Extracellular (CYSGLUHISt)
   H+ [extracellular] + Cystyl-Glutamyl-Histidine [extracellular] <=> H+ [cytosol] + Cystyl-Glutamyl-Histidine [cytosol]
   Genes: SLC15A1 or SLC15A2

3067. Transport of CysGluTrp, Extracellular (CYSGLUTRPt)
   H+ [extracellular] + Cystyl-Glutamyl-Tryptophan [extracellular] <=> H+ [cytosol] + Cystyl-Glutamyl-Tryptophan [cytosol]
   Genes: SLC15A1 or SLC15A2

3068. Transport of CysLeuThr, Extracellular (CYSLEUTHRt)
   H+ [extracellular] + Cystyl-Leucyl-Threonine [extracellular] <=> H+ [cytosol] + Cystyl-Leucyl-Threonine [cytosol]
   Genes: SLC15A1 or SLC15A2

3069. Transport of CysSerMet, Extracellular (CYSSERMETt)
   H+ [extracellular] + Cystyl-Seryl-Methionine [extracellular] <=> H+ [cytosol] + Cystyl-Seryl-Methionine [cytosol]
   Genes: SLC15A1 or SLC15A2

3070. Transport of CystyrAsn, Extracellular (CYSTYRASNt)
   H+ [extracellular] + Cystyl-Tyrosyl-Asparagine [extracellular] <=> H+ [cytosol] + Cystyl-Tyrosyl-Asparagine [cytosol]
   Genes: SLC15A1 or SLC15A2

3071. Transport of GlnAsnGln, Extracellular (GLNASNGLNt)
   H+ [extracellular] + Glutaminyl-Asparaginyl-Glutamine [extracellular] <=> H+ [cytosol] + Glutaminyl-Asparaginyl-Glutamine [cytosol]
   Genes: SLC15A1 or SLC15A2

3072. Transport of GlnHisHis, Extracellular (GLNHISHISt)
   H+ [extracellular] + Glutaminyl-Histidyl-Histidine [extracellular] <=> H+ [cytosol] + Glutaminyl-Histidyl-Histidine [cytosol]
   Genes: SLC15A1 or SLC15A2

3073. Transport of GlnHisLys, Extracellular (GLNHISLYSt)
   H+ [extracellular] + Glutaminyl-Histidyl-Lysine [extracellular] <=> H+ [cytosol] + Glutaminyl-Histidyl-Lysine [cytosol]
   Genes: SLC15A1 or SLC15A2

3074. Transport of GlnLysLys, Extracellular (GLNLYSLYSt)
   H+ [extracellular] + Glutaminyl-Lysyl-Lysine [extracellular] <=> H+ [cytosol] + Glutaminyl-Lysyl-Lysine [cytosol]
   Genes: SLC15A1 or SLC15A2

3075. Transport of GlnLysTrp, Extracellular (GLNLYSTRPt)
   H+ [extracellular] + Glutaminyl-Lysyl-Tryptophan [extracellular] <=> H+ [cytosol] + Glutaminyl-Lysyl-Tryptophan [cytosol]
   Genes: SLC15A1 or SLC15A2

3076. Transport of GlnProGlu, Extracellular (GLNPROGLUt)
   H+ [extracellular] + Glutaminyl-Prolyl-Glutamate [extracellular] <=> H+ [cytosol] + Glutaminyl-Prolyl-Glutamate [cytosol]
   Genes: SLC15A1 or SLC15A2

3077. Transport of GlnTrpGlu, Extracellular (GLNTRPGLUt)
   H+ [extracellular] + Glutaminyl-Tryptophanyl-Glutamate [extracellular] <=> H+ [cytosol] + Glutaminyl-Tryptophanyl-Glutamate [cytosol]
   Genes: SLC15A1 or SLC15A2

3078. Transport of GlntyrLeu, Extracellular (GLNTYRLEUt)
   H+ [extracellular] + Glutaminyl-Tyrosyl-Leucine [extracellular] <=> H+ [cytosol] + Glutaminyl-Tyrosyl-Leucine [cytosol]
   Genes: SLC15A1 or SLC15A2

3079. Transport of GluArgLeu, Extracellular (GLUARGLEUt)
   H+ [extracellular] + Glutaminyl-Arginyl-Leucine [extracellular] <=> H+ [cytosol] + Glutaminyl-Arginyl-Leucine [cytosol]
   Genes: SLC15A1 or SLC15A2

3080. Transport of GluAsnLeu, Extracellular (GLUASNLEUt)
   H+ [extracellular] + Glutaminyl-Asparaginyl-Leucine [extracellular] <=> H+ [cytosol] + Glutaminyl-Asparaginyl-Leucine [cytosol]
   Genes: SLC15A1 or SLC15A2

3081. Transport of GluGlu, Extracellular (GLUGLUt)
   H+ [extracellular] + Glutamyl-Glutamate [extracellular] <=> H+ [cytosol] + Glutamyl-Glutamate [cytosol]
   Genes: SLC15A1 or SLC15A2

3082. Transport of GluIleLys, Extracellular (GLUILELYSt)
   H+ [extracellular] + Glutamyl-Isoleucyl-Lysine [extracellular] <=> H+ [cytosol] + Glutamyl-Isoleucyl-Lysine [cytosol]
   Genes: SLC15A1 or SLC15A2

3083. Transport of GluLeu, Extracellular (GLULEUt)
   H+ [extracellular] + Glutamyl-Leucine [extracellular] <=> H+ [cytosol] + Glutamyl-Leucine [cytosol]
   Genes: SLC15A1 or SLC15A2

3084. Transport of GluMet, Extracellular (GLUMETt)
   H+ [extracellular] + Glutamyl-Methionine [extracellular] <=> H+ [cytosol] + Glutamyl-Methionine [cytosol]
   Genes: SLC15A1 or SLC15A2

3085. Transport of GluMetHis, Extracellular (GLUMETHISt)
   H+ [extracellular] + Glutamyl-Methioninyl-Histidine [extracellular] <=> H+ [cytosol] + Glutamyl-Methioninyl-Histidine [cytosol]
   Genes: SLC15A1 or SLC15A2

3086. Transport of GluThr, Extracellular (GLUTHRt)
   H+ [extracellular] + Glutamyl-Threonine [extracellular] <=> H+ [cytosol] + Glutamyl-Threonine [cytosol]
   Genes: SLC15A1 or SLC15A2

3087. Transport of GluThrLys, Extracellular (GLUTHRLYSt)
   H+ [extracellular] + Glutamyl-Threonyl-Lysine [extracellular] <=> H+ [cytosol] + Glutamyl-Threonyl-Lysine [cytosol]
   Genes: SLC15A1 or SLC15A2

3088. Transport of GluTrpAla, Extracellular (GLUTRPALAt)
   H+ [extracellular] + Glutamyl-Tryptophanyl-Alanine [extracellular] <=> H+ [cytosol] + Glutamyl-Tryptophanyl-Alanine [cytosol]
   Genes: SLC15A1 or SLC15A2

3089. Transport of GlyHisAsn, Extracellular (GLYHISASNt)
   H+ [extracellular] + Glycyl-Histidyl-Asparagine [extracellular] <=> H+ [cytosol] + Glycyl-Histidyl-Asparagine [cytosol]
   Genes: SLC15A1 or SLC15A2

3090. Transport of GlyHisLys, Extracellular (GLYHISLYSt)
   H+ [extracellular] + Glycyl-Histidyl-Lysine [extracellular] <=> H+ [cytosol] + Glycyl-Histidyl-Lysine [cytosol]
   Genes: SLC15A1 or SLC15A2

3091. Transport of GlyLysCys, Extracellular (GLYLYSCYSt)
   H+ [extracellular] + Glycyl-Lysyl-Cysteine [extracellular] <=> H+ [cytosol] + Glycyl-Lysyl-Cysteine [cytosol]
   Genes: SLC15A1 or SLC15A2

3092. Transport of GlyLysPhe, Extracellular (GLYLYSPHEt)
   H+ [extracellular] + Glycyl-Lysyl-Phenylalanine [extracellular] <=> H+ [cytosol] + Glycyl-Lysyl-Phenylalanine [cytosol]
   Genes: SLC15A1 or SLC15A2

3093. Transport of GlytyrLys, Extracellular (GLYTYRLYSt)
   H+ [extracellular] + Glycyl-Tyrosyl-Lysine [extracellular] <=> H+ [cytosol] + Glycyl-Tyrosyl-Lysine [cytosol]
   Genes: SLC15A1 or SLC15A2

3094. Transport of GlyValHis, Extracellular (GLYVALHISt)
   H+ [extracellular] + Glycyl-Valyl-Histidine [extracellular] <=> H+ [cytosol] + Glycyl-Valyl-Histidine [cytosol]
   Genes: SLC15A1 or SLC15A2

3095. Transport of HisArgCys, Extracellular (HISARGCYSt)
   H+ [extracellular] + Histidyl-Arginyl-Cysteine [extracellular] <=> H+ [cytosol] + Histidyl-Arginyl-Cysteine [cytosol]
   Genes: SLC15A1 or SLC15A2

3096. Transport of HisArgSer, Extracellular (HISARGSERt)
   H+ [extracellular] + Histidyl-Arginyl-Serine [extracellular] <=> H+ [cytosol] + Histidyl-Arginyl-Serine [cytosol]
   Genes: SLC15A1 or SLC15A2

3097. Transport of HisAsp, Extracellular (HISASPt)
   H+ [extracellular] + Histidyl-Aspartate [extracellular] <=> H+ [cytosol] + Histidyl-Aspartate [cytosol]
   Genes: SLC15A1 or SLC15A2

3098. Transport of HisCysCys, Extracellular (HISCYSCYSt)
   H+ [extracellular] + Histidyl-Cystyl-Cysteine [extracellular] <=> H+ [cytosol] + Histidyl-Cystyl-Cysteine [cytosol]
   Genes: SLC15A1 or SLC15A2

3099. Transport of HisGlnAla, Extracellular (HISGLNALAt)
   H+ [extracellular] + Histidyl-Glutaminyl-Alanine [extracellular] <=> H+ [cytosol] + Histidyl-Glutaminyl-Alanine [cytosol]
   Genes: SLC15A1 or SLC15A2

3100. Transport of HisGlu, Extracellular (HISGLUt)
   H+ [extracellular] + Histidyl-Glutamate [extracellular] <=> H+ [cytosol] + Histidyl-Glutamate [cytosol]
   Genes: SLC15A1 or SLC15A2

3101. Transport of HisGluGln, Extracellular (HISGLUGLNt)
   H+ [extracellular] + Histidyl-Glutamyl-Glutamine [extracellular] <=> H+ [cytosol] + Histidyl-Glutamyl-Glutamine [cytosol]
   Genes: SLC15A1 or SLC15A2

3102. Transport of HisGlyLys, Extracellular (HISGLYLYSt)
   H+ [extracellular] + Histidyl-Lysyl-Lysine [extracellular] <=> H+ [cytosol] + Histidyl-Lysyl-Lysine [cytosol]
   Genes: SLC15A1 or SLC15A2

3103. Transport of HisHisLys, Extracellular (HISHISLYSt)
   H+ [extracellular] + Histidyl-Histidyl-Lysine [extracellular] <=> H+ [cytosol] + Histidyl-Histidyl-Lysine [cytosol]
   Genes: SLC15A1 or SLC15A2

3104. Transport of HisLysAla, Extracellular (HISLYSALAt)
   H+ [extracellular] + Histidyl-Lysyl-Alanine [extracellular] <=> H+ [cytosol] + Histidyl-Lysyl-Alanine [cytosol]
   Genes: SLC15A1 or SLC15A2

3105. Transport of HisLysGlu, Extracellular (HISLYSGLUt)
   H+ [extracellular] + Histidyl-Lysyl-Glutamate [extracellular] <=> H+ [cytosol] + Histidyl-Lysyl-Glutamate [cytosol]
   Genes: SLC15A1 or SLC15A2

3106. Transport of HisLysIle, Extracellular (HISLYSILEt)
   H+ [extracellular] + Histidyl-Lysyl-Isoleucine [extracellular] <=> H+ [cytosol] + Histidyl-Lysyl-Isoleucine [cytosol]
   Genes: SLC15A1 or SLC15A2

3107. Transport of HisLysThr, Extracellular (HISLYSTHRt)
   H+ [extracellular] + Histidyl-Lysyl-Threonine [extracellular] <=> H+ [cytosol] + Histidyl-Lysyl-Threonine [cytosol]
   Genes: SLC15A1 or SLC15A2

3108. Transport of HisLysVal, Extracellular (HISLYSVALt)
   H+ [extracellular] + Histidyl-Lysyl-Valine [extracellular] <=> H+ [cytosol] + Histidyl-Lysyl-Valine [cytosol]
   Genes: SLC15A1 or SLC15A2

3109. Transport of HisMet, Extracellular (HISMETt)
   H+ [extracellular] + Histidyl-Methionine [extracellular] <=> H+ [cytosol] + Histidyl-Methionine [cytosol]
   Genes: SLC15A1 or SLC15A2

3110. Transport of HisMetGln, Extracellular (HISMETGLNt)
   H+ [extracellular] + Histidyl-Methionyl-Glutamine [extracellular] <=> H+ [cytosol] + Histidyl-Methionyl-Glutamine [cytosol]
   Genes: SLC15A1 or SLC15A2

3111. Transport of HisPheArg, Extracellular (HISPHEARGt)
   H+ [extracellular] + Histidyl-Phenylalanyl-Arginine [extracellular] <=> H+ [cytosol] + Histidyl-Phenylalanyl-Arginine [cytosol]
   Genes: SLC15A1 or SLC15A2

3112. Transport of HisProLys, Extracellular (HISPROLYSt)
   H+ [extracellular] + Histidyl-Prolyl-Lysine [extracellular] <=> H+ [cytosol] + Histidyl-Prolyl-Lysine [cytosol]
   Genes: SLC15A1 or SLC15A2

3113. Transport of HisTrpHis, Extracellular (HISTRPHISt)
   H+ [extracellular] + Histidyl-Tryptophanyl-Histidine [extracellular] <=> H+ [cytosol] + Histidyl-Tryptophanyl-Histidine [cytosol]
   Genes: SLC15A1 or SLC15A2

3114. Transport of IleArgIle, Extracellular (ILEARGILEt)
   H+ [extracellular] + Isoleucyl-Arginyl-Isoleucine [extracellular] <=> H+ [cytosol] + Isoleucyl-Arginyl-Isoleucine [cytosol]
   Genes: SLC15A1 or SLC15A2

3115. Transport of IleAsnHis, Extracellular (ILEASNHISt)
   H+ [extracellular] + Isoleucyl-Asparaginyl-Histidine [extracellular] <=> H+ [cytosol] + Isoleucyl-Asparaginyl-Histidine [cytosol]
   Genes: SLC15A1 or SLC15A2

3116. Transport of IleAsp, Extracellular (ILEASPt)
   H+ [extracellular] + Isolecyl-Aspartate [extracellular] <=> H+ [cytosol] + Isolecyl-Aspartate [cytosol]
   Genes: SLC15A1 or SLC15A2

3117. Transport of IleGlnGlu, Extracellular (ILEGLNGLUt)
   H+ [extracellular] + Isolecyl-Glutaminyl-Glutamate [extracellular] <=> H+ [cytosol] + Isolecyl-Glutaminyl-Glutamate [cytosol]
   Genes: SLC15A1 or SLC15A2

3118. Transport of IleGlyArg, Extracellular (ILEGLYARGt)
   H+ [extracellular] + Isolecyl-Glycyl-Arginine [extracellular] <=> H+ [cytosol] + Isolecyl-Glycyl-Arginine [cytosol]
   Genes: SLC15A1 or SLC15A2

3119. Transport of IleProLys, Extracellular (ILEPROLYSt)
   H+ [extracellular] + Isolecyl-Prolyl-Lysine [extracellular] <=> H+ [cytosol] + Isolecyl-Prolyl-Lysine [cytosol]
   Genes: SLC15A1 or SLC15A2

3120. Transport of IleSerArg, Extracellular (ILESERARGt)
   H+ [extracellular] + Isolecyl-Seryl-Arginine [extracellular] <=> H+ [cytosol] + Isolecyl-Seryl-Arginine [cytosol]
   Genes: SLC15A1 or SLC15A2

3121. Transport of IleTrptyr, Extracellular (ILETRPTYRt)
   H+ [extracellular] + Isolecyl-Tryptophanyl-Tyrosine [extracellular] <=> H+ [cytosol] + Isolecyl-Tryptophanyl-Tyrosine [cytosol]
   Genes: SLC15A1 or SLC15A2

3122. Transport of LeuAlaArg, Extracellular (LEUALAARGt)
   H+ [extracellular] + Leucyl-Alanyl-Arginine [extracellular] <=> H+ [cytosol] + Leucyl-Alanyl-Arginine [cytosol]
   Genes: SLC15A1 or SLC15A2

3123. Transport of LeuAsnAsp, Extracellular (LEUASNASPt)
   H+ [extracellular] + Leucyl-Asparaginyl-Aspartate [extracellular] <=> H+ [cytosol] + Leucyl-Asparaginyl-Aspartate [cytosol]
   Genes: SLC15A1 or SLC15A2

3124. Transport of LeuAspLys, Extracellular (LEUASPLYSt)
   H+ [extracellular] + Leucyl-Aspartyl-Lysine [extracellular] <=> H+ [cytosol] + Leucyl-Aspartyl-Lysine [cytosol]
   Genes: SLC15A1 or SLC15A2

3125. Transport of LeuLeuTrp, Extracellular (LEULEUTRPt)
   H+ [extracellular] + Leucyl-Leucyl-Tryptophan [extracellular] <=> H+ [cytosol] + Leucyl-Leucyl-Tryptophan [cytosol]
   Genes: SLC15A1 or SLC15A2

3126. Transport of LeuPro, Extracellular (LEUPROt)
   H+ [extracellular] + Leucyl-Proline [extracellular] <=> H+ [cytosol] + Leucyl-Proline [cytosol]
   Genes: SLC15A1 or SLC15A2

3127. Transport of LeuProArg, Extracellular (LEUPROARGt)
   H+ [extracellular] + Leucyl-Prolyl-Arginine [extracellular] <=> H+ [cytosol] + Leucyl-Prolyl-Arginine [cytosol]
   Genes: SLC15A1 or SLC15A2

3128. Transport of LeuSerTrp, Extracellular (LEUSERTRPt)
   H+ [extracellular] + Leucyl-Seryl-Tryptophan [extracellular] <=> H+ [cytosol] + Leucyl-Seryl-Tryptophan [cytosol]
   Genes: SLC15A1 or SLC15A2

3129. Transport of LeuTrp, Extracellular (LEUTRPt)
   H+ [extracellular] + Leucyl-Tryptophan [extracellular] <=> H+ [cytosol] + Leucyl-Tryptophan [cytosol]
   Genes: SLC15A1 or SLC15A2

3130. Transport of LeuTrpArg, Extracellular (LEUTRPARGt)
   H+ [extracellular] + Leucyl-Tryptophanyl-Arginine [extracellular] <=> H+ [cytosol] + Leucyl-Tryptophanyl-Arginine [cytosol]
   Genes: SLC15A1 or SLC15A2

3131. Transport of Leutyrtyr, Extracellular (LEUTYRTYRt)
   H+ [extracellular] + Leucyl-Tyrosyl-Tyrosine [extracellular] <=> H+ [cytosol] + Leucyl-Tyrosyl-Tyrosine [cytosol]
   Genes: SLC15A1 or SLC15A2

3132. Transport of LeuVal, Extracellular (LEUVALt)
   H+ [extracellular] + Leucyl-Valine [extracellular] <=> H+ [cytosol] + Leucyl-Valine [cytosol]
   Genes: SLC15A1 or SLC15A2

3133. Transport of LysArgLeu, Extracellular (LYSARGLEUt)
   H+ [extracellular] + Lysyl-Arginyl-Leucine [extracellular] <=> H+ [cytosol] + Lysyl-Arginyl-Leucine [cytosol]
   Genes: SLC15A1 or SLC15A2

3134. Transport of LysCysHis, Extracellular (LYSCYSHISt)
   H+ [extracellular] + Lysyl-Cysteinyl-Histidine [extracellular] <=> H+ [cytosol] + Lysyl-Cysteinyl-Histidine [cytosol]
   Genes: SLC15A1 or SLC15A2

3135. Transport of LysGlnPhe, Extracellular (LYSGLNPHEt)
   H+ [extracellular] + Lysyl-Glutaminyl-Phenylalanine [extracellular] <=> H+ [cytosol] + Lysyl-Glutaminyl-Phenylalanine [cytosol]
   Genes: SLC15A1 or SLC15A2

3136. Transport of LysGluGlu, Extracellular (LYSGLUGLUt)
   H+ [extracellular] + Lysyl-Glutamyl-Glutamate [extracellular] <=> H+ [cytosol] + Lysyl-Glutamyl-Glutamate [cytosol]
   Genes: SLC15A1 or SLC15A2

3137. Transport of LysLysLys, Extracellular (LYSLYSLYSt)
   H+ [extracellular] + Lysyl-Lysyl-Lysine [extracellular] <=> H+ [cytosol] + Lysyl-Lysyl-Lysine [cytosol]
   Genes: SLC15A1 or SLC15A2

3138. Transport of LysPheIle, Extracellular (LYSPHEILEt)
   H+ [extracellular] + Lysyl-Phenylalanyl-Isoleucine [extracellular] <=> H+ [cytosol] + Lysyl-Phenylalanyl-Isoleucine [cytosol]
   Genes: SLC15A1 or SLC15A2

3139. Transport of LysTrpArg, Extracellular (LYSTRPARGt)
   H+ [extracellular] + Lysyl-Tryptophanyl-Arginine [extracellular] <=> H+ [cytosol] + Lysyl-Tryptophanyl-Arginine [cytosol]
   Genes: SLC15A1 or SLC15A2

3140. Transport of LystyrIle, Extracellular (LYSTYRILEt)
   H+ [extracellular] + Lysyl-Tyrosyl-Isoleucine [extracellular] <=> H+ [cytosol] + Lysyl-Tyrosyl-Isoleucine [cytosol]
   Genes: SLC15A1 or SLC15A2

3141. Transport of LysValPhe, Extracellular (LYSVALPHEt)
   H+ [extracellular] + Lysyl-Valyl-Phenylalanine [extracellular] <=> H+ [cytosol] + Lysyl-Valyl-Phenylalanine [cytosol]
   Genes: SLC15A1 or SLC15A2

3142. Transport of LysValTrp, Extracellular (LYSVALTRPt)
   H+ [extracellular] + Lysyl-Valyl-Tryptophan [extracellular] <=> H+ [cytosol] + Lysyl-Valyl-Tryptophan [cytosol]
   Genes: SLC15A1 or SLC15A2

3143. Transport of MetArgLeu, Extracellular (METARGLEUt)
   H+ [extracellular] + Methionyl-Arginyl-Leucine [extracellular] <=> H+ [cytosol] + Methionyl-Arginyl-Leucine [cytosol]
   Genes: SLC15A1 or SLC15A2

3144. Transport of MetAsntyr, Extracellular (METASNTYRt)
   H+ [extracellular] + Methionyl-Asparaginyl-Tyrosine [extracellular] <=> H+ [cytosol] + Methionyl-Asparaginyl-Tyrosine [cytosol]
   Genes: SLC15A1 or SLC15A2

3145. Transport of MetGlntyr, Extracellular (METGLNTYRt)
   H+ [extracellular] + Methionyl-Glutaminyl-Tyrosine [extracellular] <=> H+ [cytosol] + Methionyl-Glutaminyl-Tyrosine [cytosol]
   Genes: SLC15A1 or SLC15A2

3146. Transport of MetGlyArg, Extracellular (METGLYARGt)
   H+ [extracellular] + Methionyl-Glycyl-Arginine [extracellular] <=> H+ [cytosol] + Methionyl-Glycyl-Arginine [cytosol]
   Genes: SLC15A1 or SLC15A2

3147. Transport of MetHisLys, Extracellular (METHISLYSt)
   H+ [extracellular] + Methionyl-Histidyl-Lysine [extracellular] <=> H+ [cytosol] + Methionyl-Histidyl-Lysine [cytosol]
   Genes: SLC15A1 or SLC15A2

3148. Transport of MetMetIle, Extracellular (METMETILEt)
   H+ [extracellular] + Methionyl-Methionyl-Isoleucine [extracellular] <=> H+ [cytosol] + Methionyl-Methionyl-Isoleucine [cytosol]
   Genes: SLC15A1 or SLC15A2

3149. Transport of MetPheArg, Extracellular (METPHEARGt)
   H+ [extracellular] + Methionyl-Phenylalanyl-Arginine [extracellular] <=> H+ [cytosol] + Methionyl-Phenylalanyl-Arginine [cytosol]
   Genes: SLC15A1 or SLC15A2

3150. Transport of MetTrpPhe, Extracellular (METTRPPHEt)
   H+ [extracellular] + Methionyl-Tryptophanyl-Phenylalanine [extracellular] <=> H+ [cytosol] + Methionyl-Tryptophanyl-Phenylalanine [cytosol]
   Genes: SLC15A1 or SLC15A2

3151. Transport of PheAsnMet, Extracellular (PHEASNMETt)
   H+ [extracellular] + Phenylalanyl-Asparaginyl-Methionine [extracellular] <=> H+ [cytosol] + Phenylalanyl-Asparaginyl-Methionine [cytosol]
   Genes: SLC15A1 or SLC15A2

3152. Transport of PheAsp, Extracellular (PHEASPt)
   H+ [extracellular] + Phenylalanyl-Aspartate [extracellular] <=> H+ [cytosol] + Phenylalanyl-Aspartate [cytosol]
   Genes: SLC15A1 or SLC15A2

3153. Transport of PheGlnPhe, Extracellular (PHEGLNPHEt)
   H+ [extracellular] + Phenylalanyl-Glutaminyl-Phenylalanine [extracellular] <=> H+ [cytosol] + Phenylalanyl-Glutaminyl-Phenylalanine [cytosol]
   Genes: SLC15A1 or SLC15A2

3154. Transport of PheLeu, Extracellular (PHELEUt)
   H+ [extracellular] + Phenylalanyl-Leucine [extracellular] <=> H+ [cytosol] + Phenylalanyl-Leucine [cytosol]
   Genes: SLC15A1 or SLC15A2

3155. Transport of PheLeuAsp, Extracellular (PHELEUASPt)
   H+ [extracellular] + Phenylalanyl-Leucyl-Aspartate [extracellular] <=> H+ [cytosol] + Phenylalanyl-Leucyl-Aspartate [cytosol]
   Genes: SLC15A1 or SLC15A2

3156. Transport of PheLeuHis, Extracellular (PHELEUHISt)
   H+ [extracellular] + Phenylalanyl-Leucyl-Histidine [extracellular] <=> H+ [cytosol] + Phenylalanyl-Leucyl-Histidine [cytosol]
   Genes: SLC15A1 or SLC15A2

3157. Transport of PheLysAla, Extracellular (PHELYSALAt)
   H+ [extracellular] + Phenylalanyl-Lysyl-Alanine [extracellular] <=> H+ [cytosol] + Phenylalanyl-Lysyl-Alanine [cytosol]
   Genes: SLC15A1 or SLC15A2

3158. Transport of PheLysPro, Extracellular (PHELYSPROt)
   H+ [extracellular] + Phenylalanyl-Lysyl-Proline [extracellular] <=> H+ [cytosol] + Phenylalanyl-Lysyl-Proline [cytosol]
   Genes: SLC15A1 or SLC15A2

3159. Transport of PhePhe, Extracellular (PHEPHEt)
   H+ [extracellular] + Phenylalanyl-Phenylalanine [extracellular] <=> H+ [cytosol] + Phenylalanyl-Phenylalanine [cytosol]
   Genes: SLC15A1 or SLC15A2

3160. Transport of PhePheAsn, Extracellular (PHEPHEASNt)
   H+ [extracellular] + Phenylalanyl-Phenylalaninyl-Asparagine [extracellular] <=> H+ [cytosol] + Phenylalanyl-Phenylalaninyl-Asparagine [cytosol]
   Genes: SLC15A1 or SLC15A2

3161. Transport of PhePheThr, Extracellular (PHEPHETHRt)
   H+ [extracellular] + Phenylalanyl-Phenylalaninyl-Threonine [extracellular] <=> H+ [cytosol] + Phenylalanyl-Phenylalaninyl-Threonine [cytosol]
   Genes: SLC15A1 or SLC15A2

3162. Transport of PheProArg, Extracellular (PHEPROARGt)
   H+ [extracellular] + Phenylalanyl-Prolyl-Arginine [extracellular] <=> H+ [cytosol] + Phenylalanyl-Prolyl-Arginine [cytosol]
   Genes: SLC15A1 or SLC15A2

3163. Transport of PheSerTrp, Extracellular (PHESERTRPt)
   H+ [extracellular] + Phenylalanyl-Seryl-Tryptophan [extracellular] <=> H+ [cytosol] + Phenylalanyl-Seryl-Tryptophan [cytosol]
   Genes: SLC15A1 or SLC15A2

3164. Transport of PheThrLys, Extracellular (PHETHRLYSt)
   H+ [extracellular] + Phenylalanyl-Threonyl-Lysine [extracellular] <=> H+ [cytosol] + Phenylalanyl-Threonyl-Lysine [cytosol]
   Genes: SLC15A1 or SLC15A2

3165. Transport of PheTrpLeu, Extracellular (PHETRPLEUt)
   H+ [extracellular] + Phenylalanyl-Tryptophanyl-Leucine [extracellular] <=> H+ [cytosol] + Phenylalanyl-Tryptophanyl-Leucine [cytosol]
   Genes: SLC15A1 or SLC15A2

3166. Transport of Phetyr, Extracellular (PHETYRt)
   H+ [extracellular] + Phenylalanyl-Tyrosine [extracellular] <=> H+ [cytosol] + Phenylalanyl-Tyrosine [cytosol]
   Genes: SLC15A1 or SLC15A2

3167. Transport of PhetyrGln, Extracellular (PHETYRGLNt)
   H+ [extracellular] + Phenylalanyl-Tyrosinyl-Glutamine [extracellular] <=> H+ [cytosol] + Phenylalanyl-Tyrosinyl-Glutamine [cytosol]
   Genes: SLC15A1 or SLC15A2

3168. Transport of PhetyrLys, Extracellular (PHETYRLYSt)
   H+ [extracellular] + Phenylalanyl-Tyrosinyl-Lysine [extracellular] <=> H+ [cytosol] + Phenylalanyl-Tyrosinyl-Lysine [cytosol]
   Genes: SLC15A1 or SLC15A2

3169. Transport of ProArgAsp, Extracellular (PROARGASPt)
   H+ [extracellular] + Prolyl-Arginyl-Aspartate [extracellular] <=> H+ [cytosol] + Prolyl-Arginyl-Aspartate [cytosol]
   Genes: SLC15A1 or SLC15A2

3170. Transport of ProArgCys, Extracellular (PROARGCYSt)
   H+ [extracellular] + Prolyl-Arginyl-Cysteine [extracellular] <=> H+ [cytosol] + Prolyl-Arginyl-Cysteine [cytosol]
   Genes: SLC15A1 or SLC15A2

3171. Transport of ProAsnCys, Extracellular (PROASNCYSt)
   H+ [extracellular] + Prolyl-Asparaginyl-Cysteine [extracellular] <=> H+ [cytosol] + Prolyl-Asparaginyl-Cysteine [cytosol]
   Genes: SLC15A1 or SLC15A2

3172. Transport of ProCys, Extracellular (PROCYSt)
   H+ [extracellular] + Prolyl-Cysteine [extracellular] <=> H+ [cytosol] + Prolyl-Cysteine [cytosol]
   Genes: SLC15A1 or SLC15A2

3173. Transport of ProGlnPro, Extracellular (PROGLNPROt)
   H+ [extracellular] + Prolyl-Glutaminyl-Proline [extracellular] <=> H+ [cytosol] + Prolyl-Glutaminyl-Proline [cytosol]
   Genes: SLC15A1 or SLC15A2

3174. Transport of ProGluLys, Extracellular (PROGLULYSt)
   H+ [extracellular] + Prolyl-Glutamatsyl-Lysine [extracellular] <=> H+ [cytosol] + Prolyl-Glutamatsyl-Lysine [cytosol]
   Genes: SLC15A1 or SLC15A2

3175. Transport of ProHis, Extracellular (PROHISt)
   H+ [extracellular] + Prolyl-Histidine [extracellular] <=> H+ [cytosol] + Prolyl-Histidine [cytosol]
   Genes: SLC15A1 or SLC15A2

3176. Transport of ProHistyr, Extracellular (PROHISTYRt)
   H+ [extracellular] + Prolyl-Histidyl-Tyrosine [extracellular] <=> H+ [cytosol] + Prolyl-Histidyl-Tyrosine [cytosol]
   Genes: SLC15A1 or SLC15A2

3177. Transport of ProLeuArg, Extracellular (PROLEUARGt)
   H+ [extracellular] + Prolyl-Leucyl-Arginine [extracellular] <=> H+ [cytosol] + Prolyl-Leucyl-Arginine [cytosol]
   Genes: SLC15A1 or SLC15A2